AGORA2 Roseomonas mucosa ATCC BAA 692: Naphthalene degradation
Organism: Roseomonas mucosa ATCC BAA 692
4 reactions and 7 genes.

reaction | equation | compartment | EC | gene rule | PMID
HSNOOX: salicylate,NADH:oxygen oxidoreductase | 4-Hydroxymethylsalicylate + 2 H+ + NADH + O2 → 4-Hydroxymethylcatechol + CO2 + H2O + NAD+ | cytosol | 1.14.13.1 | g.242544.CDS.2574 or g.242544.CDS.3941 or g.242544.CDS.4375 or g.242544.CDS.3770 or g.242544.CDS.3380 or g.242544.CDS.4160 | -
MCREAOOX: salicylate,NADH:oxygen oxidoreductase | 2 H+ + m-Cresotic acid + NADH + O2 → 4-Methylcatechol + CO2 + H2O + NAD+ | cytosol | 1.14.13.1 | g.242544.CDS.4375 or g.242544.CDS.3941 or g.242544.CDS.2574 or g.242544.CDS.4160 or g.242544.CDS.3380 or g.242544.CDS.3770 | -
NP2MSUCCS: Spore photoproduct lyase (EC 4.1.99.-) | 2-Methylnaphthalene + Fumarate → Naphthyl-2-methyl-succinic acid | cytosol | 4.1.99.- | g.242544.CDS.2195 | -
SNOOX: salicylate,NADH:oxygen oxidoreductase | 3-Methylsalicylate + 2 H+ + NADH + O2 → 3-Methylcatechol + CO2 + H2O + NAD+ | cytosol | 1.14.13.1 | g.242544.CDS.4160 or g.242544.CDS.3380 or g.242544.CDS.3770 or g.242544.CDS.4375 or g.242544.CDS.3941 or g.242544.CDS.2574 | -

Genes: g.242544.CDS.2574, g.242544.CDS.3941, g.242544.CDS.4375, g.242544.CDS.3770, g.242544.CDS.3380, g.242544.CDS.4160, g.242544.CDS.2195